Organism: Carpinus fangiana
Source: MapMan bin assignment (PLAZA 5.0)

Genes assigned to this bin (2):
- Cfa008036
- Cfa027264

MapMan bin: Vesicle trafficking > post-Golgi trafficking > vesicle tethering > GARP/EARP complexes > component VPS52/POK
Identifier: 22.3.4.8.2
Parent bin: Vesicle trafficking > post-Golgi trafficking > vesicle tethering > GARP/EARP complexes
